mevalonate pathway I

Organism: Oryza rufipogon
Source: OrufipogonCyc enzyme list, placed on PMN pathways by enzyme name (computationally predicted pathway/genome database)

Steps:
1. 2 acetyl-CoA <=> acetoacetyl-CoA + coenzyme A (EC 2.3.1.16, 2.3.1.9; ACETYL-COA-ACETYLTRANSFER-RXN)
   enzyme: acetyl-CoA acetyltransferase, encoded by ORUFI01G00740, ORUFI09G02560
2. acetoacetyl-CoA + H2O + acetyl-CoA => H+ + coenzyme A + (S)-3-hydroxy-3-methylglutaryl-CoA (EC 2.3.3.10; HYDROXYMETHYLGLUTARYL-COA-SYNTHASE-RXN)
   enzyme: hydroxymethyl glutaryl-CoA synthase, encoded by ORUFI09G18140, ORUFI03G01230
3. 2 H+ + 2 NADPH + (S)-3-hydroxy-3-methylglutaryl-CoA <=> 2 NADP+ + coenzyme A + (R)-mevalonate (EC 1.1.1.34; 1.1.1.34-RXN)
   enzyme: hydroxymethylglutaryl-CoA reductase, encoded by ORUFI09G16100, ORUFI02G31690, ORUFI08G22700
4. (R)-mevalonate + ATP <=> H+ + (R)-5-phosphomevalonate + ADP (EC 2.7.1.36; MEVALONATE-KINASE-RXN)
   enzyme: mevalonate kinase, encoded by ORUFI10G06310, ORUFI08G04770
5. (R)-5-phosphomevalonate + ATP <=> (R)-mevalonate diphosphate + ADP (EC 2.7.4.2; PHOSPHOMEVALONATE-KINASE-RXN)
   enzyme: phosphomevalonate kinase, encoded by ORUFI03G11110, ORUFI03G31260
6. (R)-mevalonate diphosphate + ATP => phosphate + CO2 + 3-methylbut-3-en-1-yl diphosphate + ADP (EC 4.1.1.33; DIPHOSPHOMEVALONTE-DECARBOXYLASE-RXN)
   enzyme: diphosphomevalonate decarboxylase, encoded by ORUFI02G00600, ORUFI02G00760
7. 3-methylbut-3-en-1-yl diphosphate <=> prenyl diphosphate (EC 5.3.3.2; IPPISOM-RXN)
   enzyme: isopentenyl-diphosphate Delta-isomerase, encoded by ORUFI02G37130, ORUFI07G18500, ORUFI05G17670

Genes (16): ORUFI01G00740, ORUFI09G02560, ORUFI09G18140, ORUFI03G01230, ORUFI09G16100, ORUFI02G31690, ORUFI08G22700, ORUFI10G06310, ORUFI08G04770, ORUFI03G11110, ORUFI03G31260, ORUFI02G00600, ORUFI02G00760, ORUFI02G37130, ORUFI07G18500, ORUFI05G17670

Identifier: PWY-922
Synonyms: isoprenoid pathway; MVA pathway; isopentenyl diphosphate biosynthesis; dimethylallyl diphosphate biosynthesis
Pathway class: Mevalonate Pathways
Part of: superpathway of geranylgeranyldiphosphate biosynthesis I (via mevalonate)
Linked pathways: 3-methylbut-3-en-1-yl diphosphate -> geranyl diphosphate biosynthesis; acetyl-CoA -> pyruvate decarboxylation to acetyl CoA; prenyl diphosphate -> trans, trans-farnesyl diphosphate biosynthesis; (2E,6E)-farnesyl diphosphate -> superpathway of ergosterol biosynthesis I
Evidence in the reference record: computational

Summary (from the reference record of this pathway):
General Information: The biosynthesis of 3-methylbut-3-en-1-yl diphosphate (IPP) occurs via two distinct routes: the mevalonate pathway I (MVA pathway, this pathway) and the methylerythritol phosphate pathway I (MEP pathway). In the former, IPP is synthesized from the condensation of three acetyl-CoA molecules; General background: The biosynthesis of isopentenyl pyrophosphate (IPP) occurs via two distinct routes: the mevalonate pathway (MVA pathway, this pathway) and the methylerythritol phosphate pathway I (MEP pathway) [PMID 10584331]. In the former, IPP is synthesized from the condensation of three acetyl-CoA molecules; in contrast the MEP pathway occurs via the condensation of pyruvate and D-glyceraldehyde 3-phosphate. For many years, the MVA pathway was considered to be the sole source of IPP in all living organisms, however, several inconsistencies led to the discovery of the MEP pathway in bacteria and plants. In the latter the MVA pathway is located in the cytosol whilst the MEP pathway is found in plastids [PMID 12735695]. In eukaryotic cells, the mevalonate pathway leads to phytosterol biosynthesis (plants), superpathway of ergosterol biosynthesis I and dolichols via the formation of farnesyl diphosphate (FPP). IPP from this pathway is also used to synthesize cytosolic geranylgeranyl diphosphate (GGPP) which is used (along with FPP) for the prenylation of proteins. In plants, the mevalonate pathway is also a source of isoprene units for the biosynthesis of a variety of terpenoids (cytokinins, brassinosteroids, sesquiterpenes, polyprenoids). However, the MVA pathway appears not to function independently from the MEP pathway but rather interacts through metabolic cross-talk [PMID 12736259]. About the pathway: This pathway described as mevalonat pathway displays the enzymatic steps that lead to mevalonate and the further conversion towards dimethylallyl pyrophosphate (DMPP) one of the crucial intermediates that give rise to several terpenoid and plant hormone pathways. Most of the enzymes characterized in Arabidopsis thaliana from this pathway have been demonstrated to be fully functional, largely through functional complementation of bacterial and yeast mutant strains. The first enzyme of the pathway, i.e. acetoacetyl (AcAc)-CoA thiolase (AACT; EC 2.3.1.9) that catalyzes the condensation of two acetyl-CoA to form acetoacetyl-CoA has not yet been identified in Arabidopsis. The following enzyme hydroxymethylglutaryl-CoA synthase (HMGS) catalyzes the formation of the thermodynamically favourable aldol condensation of one molecule of AcAc-CoA with acetyl-CoA to form one molecule of S-HMG-CoA [PMID 8566777]. The proposal that the conversion from acetyl-CoA to hydroxymethylglutaryl-CoA comprising two enzymatic steps is carried out by a single enzyme [PMID 1685759] [PMID 8123686] was not confirmed as the yeast mutant deficient in acetoacetyl-CoA thiolase could not be functionally complemented. The isolation and characterization of hydroxymethylglutaryl-CoA synthase from Brassica juncea indicates that those conversions are conducted by two independent proteins [PMID 15233626]. The last enzymatic step to form mevalonate is accomplished by hydroxymethylglutaryl-CoA (HMG-CoA) reductase, which are encoded in Arabidopsis by two genes HMG1 and HMG2 from which HMG1 forms two isoforms, HMGR1S and HMGR1L [PMID 10333388]. The enzyme is located within the Endoplasmatic Reticulum (ER) but has also been found within new and so far unidentified vesicular structures in the cytoplasm and within the vacuole of differentiated cotyledon cells [PMID 15618432]. The remaining steps towards DMPP comprise two phosphorylation steps to convert mevalonate to mevalonate-5-diphosphate [PMID 7958957] [PMID 10794536]. Following the ATP-dependent decarboxylation of mevalonate-5-diphosphate to generate isopentenyl-pyrophosphate (IPP) [PMID 10344201] the final enzyme of the pathway, isopentenyl-diphosphate delta-isomerase encoded by two genes (IPP1, IPP2) forms dimethylallyl pyrophosphate (DMPP) [PMID 9484444].
